Clusters of the STRING functional association network
Organism: Daphnia magna

Pfam phage integrase family, and Reverse transcriptase domain: APZ42_006071, APZ42_034587, APZ42_015514, APZ42_007543, APZ42_006999
Pfam phage integrase family, and Odorant binding: APZ42_026091, APZ42_009501, APZ42_006031, APZ42_005654, APZ42_000208, APZ42_030369
Pfam phage integrase family, and Lysine degradation: APZ42_014437, APZ42_032360, APZ42_030117, APZ42_025673, APZ42_025603
Integrin beta subunit, tail, and Phosphotyrosine-binding domain: APZ42_032865, APZ42_030255, APZ42_027469, APZ42_027476, APZ42_024348
Organic anion transporters, and Serotonin Neurotransmitter Release Cycle: APZ42_030967, EOG090X04HR, APZ42_032742, APZ42_022061, APZ42_029568, APZ42_019062, APZ42_027045, APZ42_023165, APZ42_029498, APZ42_020603, APZ42_034401, APZ42_033228, APZ42_023544, APZ42_027192, APZ42_020758, APZ42_024700, APZ42_004726, APZ42_019197, APZ42_018682, APZ42_019810, APZ42_029494, APZ42_032784, APZ42_031736, APZ42_025904, APZ42_015385, APZ42_013595, APZ42_013305, APZ42_013321, APZ42_012929, APZ42_012862, APZ42_012853, APZ42_011995, APZ42_011307, APZ42_005487, APZ42_005313, APZ42_003335, APZ42_001630, APZ42_033130, APZ42_033141, APZ42_032515, EOG090X04X8, APZ42_029505, APZ42_029503, APZ42_028179, APZ42_028167, APZ42_028183, APZ42_026184, APZ42_024355, APZ42_024354, APZ42_023029, APZ42_022340, APZ42_022183, APZ42_022192, APZ42_019823, APZ42_019200, APZ42_017209, APZ42_017215, APZ42_016675, APZ42_016635
Glutamate Neurotransmitter Release Cycle, and Organic anion transporters: APZ42_030967, EOG090X04HR, APZ42_022061, APZ42_029568, APZ42_019062, APZ42_023165, APZ42_029498, APZ42_020603, APZ42_034401, APZ42_033228, APZ42_023544, APZ42_027192, APZ42_020758, APZ42_024700, APZ42_004726, APZ42_019197, APZ42_018682, APZ42_019810, APZ42_029494, APZ42_032784, APZ42_031736, APZ42_025904, APZ42_015385, APZ42_013595, APZ42_013305, APZ42_013321, APZ42_012929, APZ42_012862, APZ42_012853, APZ42_011995, APZ42_011307, APZ42_005313, APZ42_001630, APZ42_033130, APZ42_033141, APZ42_032515, EOG090X04X8, APZ42_029503, APZ42_028179, APZ42_028167, APZ42_028183, APZ42_026184, APZ42_024355, APZ42_024354, APZ42_023029, APZ42_022340, APZ42_022183, APZ42_022192, APZ42_019823, APZ42_019200, APZ42_017209, APZ42_017215, APZ42_016675, APZ42_016635
Mixed, incl. Serotonin Neurotransmitter Release Cycle, and Regulation of dopamine secretion: APZ42_030967, EOG090X04HR, APZ42_022061, APZ42_029568, APZ42_019062, APZ42_023165, APZ42_029498, APZ42_020603, APZ42_034401, APZ42_033228, APZ42_023544, APZ42_027192, APZ42_020758, APZ42_024700, APZ42_018682, APZ42_019810, APZ42_032784, APZ42_031736, APZ42_025904, APZ42_015385, APZ42_013595, APZ42_013305, APZ42_013321, APZ42_012929, APZ42_012862, APZ42_012853, APZ42_011995, APZ42_011307, APZ42_001630, APZ42_032515, EOG090X04X8, APZ42_029503, APZ42_028179, APZ42_028167, APZ42_028183, APZ42_024355, APZ42_024354, APZ42_023029, APZ42_022340, APZ42_022183, APZ42_022192, APZ42_019823, APZ42_019200, APZ42_017215, APZ42_016635
Mixed, incl. Serotonin Neurotransmitter Release Cycle, and Regulation of dopamine secretion: APZ42_030967, EOG090X04HR, APZ42_022061, APZ42_029568, APZ42_019062, APZ42_023165, APZ42_020603, APZ42_034401, APZ42_033228, APZ42_023544, APZ42_027192, APZ42_020758, APZ42_024700, APZ42_018682, APZ42_019810, APZ42_032784, APZ42_025904, APZ42_015385, APZ42_013595, APZ42_013305, APZ42_013321, APZ42_012929, APZ42_012862, APZ42_012853, APZ42_011995, APZ42_011307, APZ42_001630, APZ42_032515, EOG090X04X8, APZ42_028179, APZ42_028167, APZ42_028183, APZ42_024355, APZ42_024354, APZ42_023029, APZ42_022340, APZ42_022183, APZ42_022192, APZ42_019823, APZ42_016635
Mixed, incl. Serotonin Neurotransmitter Release Cycle, and Active zone protein ELKS: APZ42_030967, EOG090X04HR, APZ42_022061, APZ42_029568, APZ42_019062, APZ42_023165, APZ42_034401, APZ42_033228, APZ42_023544, APZ42_027192, APZ42_020758, APZ42_024700, APZ42_019810, APZ42_025904, APZ42_015385, APZ42_013595, APZ42_013305, APZ42_013321, APZ42_012929, APZ42_012862, APZ42_012853, APZ42_011307, APZ42_032515, EOG090X04X8, APZ42_028179, APZ42_028167, APZ42_028183, APZ42_024355, APZ42_024354, APZ42_023029, APZ42_022340, APZ42_022183, APZ42_022192, APZ42_019823, APZ42_016635
Serotonin Neurotransmitter Release Cycle, and Synaptotagmin: APZ42_030967, EOG090X04HR, APZ42_022061, APZ42_029568, APZ42_023165, APZ42_034401, APZ42_033228, APZ42_023544, APZ42_027192, APZ42_020758, APZ42_024700, APZ42_019810, APZ42_025904, APZ42_015385, APZ42_013321, APZ42_012929, APZ42_012862, APZ42_012853, APZ42_011307, APZ42_032515, EOG090X04X8, APZ42_028179, APZ42_028167, APZ42_028183, APZ42_023029, APZ42_022340, APZ42_022183, APZ42_022192, APZ42_019823, APZ42_016635
Serotonin Neurotransmitter Release Cycle, and Neurotransmitter loading into synaptic vesicle: APZ42_030967, EOG090X04HR, APZ42_022061, APZ42_029568, APZ42_023165, APZ42_033228, APZ42_023544, APZ42_027192, APZ42_020758, APZ42_024700, APZ42_019810, APZ42_025904, APZ42_015385, APZ42_013321, APZ42_012929, APZ42_032515, EOG090X04X8, APZ42_028179, APZ42_028167, APZ42_028183, APZ42_023029, APZ42_022340, APZ42_022183, APZ42_022192, APZ42_019823
Serotonin Neurotransmitter Release Cycle, and Rab-binding domain: APZ42_023165, APZ42_033228, APZ42_027192, APZ42_020758, APZ42_019810, APZ42_025904, APZ42_015385, APZ42_012929, APZ42_032515, APZ42_028179, APZ42_028167, APZ42_028183, APZ42_023029, APZ42_022183, APZ42_022192, APZ42_019823
Other interleukin signaling: APZ42_023165, APZ42_020758, APZ42_012929, APZ42_032515, APZ42_023029
RIMS-binding protein 1/2/3, and Rim-like: APZ42_033228, APZ42_019810, APZ42_028179, APZ42_028167, APZ42_022192, APZ42_019823
Neurotransmitter loading into synaptic vesicle, and Multidrug resistance protein: APZ42_030967, EOG090X04HR, APZ42_029568, APZ42_023544, EOG090X04X8
Regulation of cytoskeletal remodeling and cell spreading by IPP complex components, and Actinin binding: APZ42_018598, APZ42_031265, APZ42_002166, APZ42_033594, APZ42_020221, APZ42_016303
Organic anion transporters: APZ42_004726, APZ42_005313, APZ42_033130, APZ42_033141, APZ42_026184
Establishment of planar polarity of embryonic epithelium, and Repeat in Drosophila CG10860, human KIAA0680 and C. elegans F26H9.2: APZ42_032228, APZ42_034312, APZ42_032544, APZ42_032582, APZ42_029829
Symport: APZ42_022143, APZ42_018400, APZ42_022380, APZ42_026492, APZ42_022144, APZ42_010831, APZ42_015956, APZ42_010830, APZ42_008391, APZ42_001375, APZ42_033350, APZ42_032240, APZ42_031548, APZ42_030442, APZ42_030311, APZ42_027855, APZ42_023910, APZ42_023036, APZ42_022468, APZ42_022539, APZ42_021134, APZ42_020509, APZ42_018397, APZ42_018411, APZ42_018039, APZ42_016500
Symport: APZ42_022143, APZ42_018400, APZ42_022380, APZ42_026492, APZ42_015956, APZ42_010830, APZ42_008391, APZ42_001375, APZ42_033350, APZ42_032240, APZ42_031548, APZ42_027855, APZ42_023910, APZ42_023036, APZ42_022468, APZ42_021134, APZ42_020509, APZ42_018397, APZ42_018411, APZ42_018039, APZ42_016500
Symport: APZ42_022380, APZ42_026492, APZ42_015956, APZ42_008391, APZ42_001375, APZ42_032240, APZ42_031548, APZ42_027855, APZ42_023910, APZ42_023036, APZ42_022468, APZ42_021134, APZ42_020509, APZ42_018411, APZ42_018039, APZ42_016500
Symport: APZ42_022380, APZ42_026492, APZ42_015956, APZ42_008391, APZ42_032240, APZ42_031548, APZ42_027855, APZ42_023910, APZ42_023036, APZ42_020509, APZ42_018411
Symport: APZ42_022380, APZ42_015956, APZ42_008391, APZ42_031548, APZ42_018411
Mixed, incl. Rab3GAP regulatory subunit, and RAVE complex: APZ42_029903, APZ42_010855, APZ42_031203, EOG090X0AKT, APZ42_010975, APZ42_007372, APZ42_007236, APZ42_030473, APZ42_029896, APZ42_028837, APZ42_027004, APZ42_025712, APZ42_022369, APZ42_017116
Rab3GAP regulatory subunit, and Sigma-54 interaction domain, ATP-binding site 1: APZ42_010855, APZ42_031203, APZ42_007236, APZ42_028837, APZ42_027004
MAP kinase-activating death domain protein, and Mammalian uncoordinated homology 13, domain 2: APZ42_029903, APZ42_007372, APZ42_029896, APZ42_025712, APZ42_022369, APZ42_017116
Mixed, incl. Marvel domain, and Ceramide transport: APZ42_015222, APZ42_019456, APZ42_018759, APZ42_026573, APZ42_032524, APZ42_013413, EOG090X085S, APZ42_011894, APZ42_029290, APZ42_025829, EOG090X0DL4, APZ42_020984, APZ42_018749, APZ42_018204, APZ42_017647
Marvel domain, and Ndr family: APZ42_015222, APZ42_018759, EOG090X085S, APZ42_025829, APZ42_018749
Stress fiber, and Filamin family: APZ42_029150, APZ42_020767, APZ42_020745, APZ42_015114, APZ42_014294
Mixed, incl. Establishment of blood-brain barrier, and Membrane-associating domain: APZ42_026573, APZ42_032524, APZ42_013413, APZ42_029290, EOG090X0DL4, APZ42_017647
Mixed, incl. Cul4-RING E3 ubiquitin ligase complex, and WASH complex: APZ42_025448, APZ42_018844, APZ42_022567, APZ42_011690, APZ42_022974, APZ42_022758, APZ42_022853, EOG090X0N9E, APZ42_017806, APZ42_018930, APZ42_026852, APZ42_018317, APZ42_020926, APZ42_028283, APZ42_030957, APZ42_017977, APZ42_029286, APZ42_014919, APZ42_022457, EOG090X0267, APZ42_027632, APZ42_015688, APZ42_015655, APZ42_015013, APZ42_014752, EOG090X05ZS, APZ42_012976, APZ42_011555, APZ42_011575, APZ42_011076, APZ42_010948, APZ42_002202, APZ42_034045, APZ42_032546, APZ42_032823, APZ42_031961, APZ42_031803, APZ42_030514, APZ42_029746, APZ42_026937, APZ42_026633, APZ42_026549, APZ42_024154, APZ42_020807, APZ42_019073, APZ42_017916, APZ42_017109
Mixed, incl. Cul4-RING E3 ubiquitin ligase complex, and Protein ufmylation: APZ42_025448, APZ42_022567, APZ42_011690, APZ42_022853, EOG090X0N9E, APZ42_017806, APZ42_026852, APZ42_018317, APZ42_028283, APZ42_030957, APZ42_017977, APZ42_022457, EOG090X0267, APZ42_027632, APZ42_015655, APZ42_015013, APZ42_014752, APZ42_012976, APZ42_011555, APZ42_011076, APZ42_010948, APZ42_002202, APZ42_034045, APZ42_032546, APZ42_032823, APZ42_029746, APZ42_026937, APZ42_026549, APZ42_020807, APZ42_019073, APZ42_017109
Cul4-RING E3 ubiquitin ligase complex, and Protein demannosylation: APZ42_025448, APZ42_022567, APZ42_011690, APZ42_022853, APZ42_026852, APZ42_018317, APZ42_030957, APZ42_027632, APZ42_012976, APZ42_011555, APZ42_010948, APZ42_002202, APZ42_034045, APZ42_032823, APZ42_026549, APZ42_017109
Mixed, incl. Protein demannosylation, and Skin epidermis development: APZ42_011690, APZ42_022853, APZ42_026852, APZ42_030957, APZ42_027632, APZ42_011555, APZ42_026549, APZ42_017109
DDB1- and CUL4-associated factor 8-like, and Uracil-DNA glycosylase-like: APZ42_022567, APZ42_010948, APZ42_002202, APZ42_034045, APZ42_032823
Mixed, incl. Protein ufmylation, and deUFMylase activity: EOG090X0N9E, APZ42_028283, APZ42_017977, APZ42_022457, EOG090X0267, APZ42_014752, APZ42_011076, APZ42_029746, APZ42_026937, APZ42_020807, APZ42_019073
deUFMylase activity, and Protein ufmylation: APZ42_028283, APZ42_022457, APZ42_029746, APZ42_026937, APZ42_020807
Mixed, incl. WASH complex, and Maestro heat-like repeat-containing protein: APZ42_018844, APZ42_022974, APZ42_022758, APZ42_018930, APZ42_020926, APZ42_029286, APZ42_014919, APZ42_015688, EOG090X05ZS, APZ42_011575, APZ42_031961, APZ42_031803, APZ42_030514, APZ42_026633, APZ42_024154, APZ42_017916
WASH complex, and SNX17/27/31: APZ42_022974, APZ42_022758, APZ42_020926, APZ42_014919, EOG090X05ZS, APZ42_030514, APZ42_026633, APZ42_024154
Mixed, incl. Maestro heat-like repeat-containing protein, and Golgi vesicle prefusion complex stabilization: APZ42_018930, APZ42_029286, APZ42_015688, APZ42_011575, APZ42_031961, APZ42_031803, APZ42_017916
